Pathway: Aminoacyl-tRNA biosynthesis - Acinetobacter radioresistens
KEGG pathway arj00970
Organism: Acinetobacter radioresistens (Prokaryotes > Bacteria > other Gammaproteobacteria > Acinetobacter)
Genes are placed on KEGG's reference pathway by orthology. The organism may not use every step.
Only part of this genome's gene assignments is listed here.
Class: Genetic Information Processing > Translation

Reactions:
- L-Tyrosine => L-Tyrosyl-tRNA(Tyr). ATP + L-Tyrosine + tRNA(Tyr) <=> AMP + Diphosphate + L-Tyrosyl-tRNA(Tyr) (R02918, EC 6.1.1.1). Catalysed by tyrosyl-tRNA synthetase: DOM24_00070.
- L-Alanine => L-Alanyl-tRNA. ATP + L-Alanine + tRNA(Ala) <=> AMP + Diphosphate + L-Alanyl-tRNA (R03038, EC 6.1.1.7). Catalysed by alanyl-tRNA synthetase: DOM24_04620.
- L-Arginine => L-Arginyl-tRNA(Arg). ATP + L-Arginine + tRNA(Arg) <=> AMP + Diphosphate + L-Arginyl-tRNA(Arg) (R03646, EC 6.1.1.19). Catalysed by arginyl-tRNA synthetase: DOM24_00390.
- L-Asparaginyl-tRNA(Asn) => L-Aspartyl-tRNA(Asn). L-Asparaginyl-tRNA(Asn) + L-Glutamate + Orthophosphate + ADP <=> L-Aspartyl-tRNA(Asn) + L-Glutamine + ATP + H2O (R04212, EC 6.3.5.6). Catalysed by aspartyl-tRNA(Asn)/glutamyl-tRNA(Gln) amidotransferase subunit A: DOM24_02955, DOM24_10505; aspartyl-tRNA(Asn)/glutamyl-tRNA(Gln) amidotransferase subunit B: gatB (DOM24_02950); aspartyl-tRNA(Asn)/glutamyl-tRNA(Gln) amidotransferase subunit C: DOM24_02960.
- L-Cysteine => L-Cysteinyl-tRNA(Cys). ATP + L-Cysteine + tRNA(Cys) <=> AMP + Diphosphate + L-Cysteinyl-tRNA(Cys) (R03650, EC 6.1.1.16). Catalysed by cysteinyl-tRNA synthetase: DOM24_08605.
- L-Glutamine => Glutaminyl-tRNA. ATP + L-Glutamine + tRNA(Gln) <=> AMP + Diphosphate + Glutaminyl-tRNA (R03652, EC 6.1.1.18). Catalysed by glutaminyl-tRNA synthetase: DOM24_07685.
- Glutaminyl-tRNA => L-Glutamyl-tRNA(Gln). Glutaminyl-tRNA + L-Glutamate + Orthophosphate + ADP <=> L-Glutamyl-tRNA(Gln) + L-Glutamine + ATP + H2O (R03905, EC 6.3.5.7). Catalysed by aspartyl-tRNA(Asn)/glutamyl-tRNA(Gln) amidotransferase subunit A: DOM24_02955, DOM24_10505; aspartyl-tRNA(Asn)/glutamyl-tRNA(Gln) amidotransferase subunit B: gatB; aspartyl-tRNA(Asn)/glutamyl-tRNA(Gln) amidotransferase subunit C: DOM24_02960.
- Glycine => Glycyl-tRNA(Gly). ATP + Glycine + tRNA(Gly) <=> AMP + Diphosphate + Glycyl-tRNA(Gly) (R03654, EC 6.1.1.14). Catalysed by glycyl-tRNA synthetase alpha chain: glyQ (DOM24_12910); glycyl-tRNA synthetase beta chain: DOM24_12915.
- L-Histidine => L-Histidyl-tRNA(His). ATP + L-Histidine + tRNA(His) <=> AMP + Diphosphate + L-Histidyl-tRNA(His) (R03655, EC 6.1.1.21). Catalysed by histidyl-tRNA synthetase: DOM24_02115.
- L-Isoleucine => L-Isoleucyl-tRNA(Ile). ATP + L-Isoleucine + tRNA(Ile) <=> AMP + Diphosphate + L-Isoleucyl-tRNA(Ile) (R03656, EC 6.1.1.5). Catalysed by isoleucyl-tRNA synthetase: DOM24_00095.
- L-Leucine => L-Leucyl-tRNA. ATP + L-Leucine + tRNA(Leu) <=> AMP + Diphosphate + L-Leucyl-tRNA (R03657, EC 6.1.1.4). Catalysed by leucyl-tRNA synthetase: DOM24_02305.
- L-Lysine => L-Lysyl-tRNA. ATP + L-Lysine + tRNA(Lys) <=> AMP + Diphosphate + L-Lysyl-tRNA (R03658, EC 6.1.1.6). Catalysed by lysyl-tRNA synthetase, class II: lysS (DOM24_10195).
- L-Methionine => L-Methionyl-tRNA. ATP + L-Methionine + tRNA(Met) <=> AMP + Diphosphate + L-Methionyl-tRNA (R03659, EC 6.1.1.10). Catalysed by methionyl-tRNA synthetase: metG (DOM24_11710).
- L-Methionyl-tRNA + 10-Formyltetrahydrofolate <=> Tetrahydrofolate + N-Formylmethionyl-tRNA (R03940, EC 2.1.2.9). Catalysed by methionyl-tRNA formyltransferase: DOM24_14245.
- L-Phenylalanine => L-Phenylalanyl-tRNA(Phe). ATP + L-Phenylalanine + tRNA(Phe) <=> AMP + Diphosphate + L-Phenylalanyl-tRNA(Phe) (R03660, EC 6.1.1.20). Catalysed by phenylalanyl-tRNA synthetase alpha chain: DOM24_02565; phenylalanyl-tRNA synthetase beta chain: DOM24_02570.
- L-Proline => L-Prolyl-tRNA(Pro). ATP + L-Proline + tRNA(Pro) <=> AMP + Diphosphate + L-Prolyl-tRNA(Pro) (R03661, EC 6.1.1.15). Catalysed by prolyl-tRNA synthetase: DOM24_11670.
- L-Serine => L-Seryl-tRNA(Ser). ATP + L-Serine + tRNA(Ser) <=> AMP + Diphosphate + L-Seryl-tRNA(Ser) (R03662, EC 6.1.1.11). Catalysed by seryl-tRNA synthetase: DOM24_03230.
- L-Threonine => L-Threonyl-tRNA(Thr). ATP + L-Threonine + tRNA(Thr) <=> AMP + Diphosphate + L-Threonyl-tRNA(Thr) (R03663, EC 6.1.1.3). Catalysed by threonyl-tRNA synthetase: DOM24_02510.
- L-Tryptophan => L-Tryptophanyl-tRNA(Trp). ATP + L-Tryptophan + tRNA(Trp) <=> AMP + Diphosphate + L-Tryptophanyl-tRNA(Trp) (R03664, EC 6.1.1.2). Catalysed by tryptophanyl-tRNA synthetase: trpS (DOM24_03515).
- L-Valine => L-Valyl-tRNA(Val). ATP + L-Valine + tRNA(Val) <=> AMP + Diphosphate + L-Valyl-tRNA(Val) (R03665, EC 6.1.1.9). Catalysed by valyl-tRNA synthetase: DOM24_03160.
- L-Aspartate => L-Aspartyl-tRNA(Asp). tRNA(Asp) + L-Aspartate + ATP <=> L-Aspartyl-tRNA(Asp) + Diphosphate + AMP (R05577, EC 6.1.1.12). Catalysed by aspartyl-tRNA synthetase: DOM24_02240.
- L-Glutamate => L-Glutamyl-tRNA(Glu). tRNA(Glu) + L-Glutamate + ATP <=> L-Glutamyl-tRNA(Glu) + Diphosphate + AMP (R05578, EC 6.1.1.17). Catalysed by glutamyl-tRNA synthetase: DOM24_13300.
- L-Serine => L-Seryl-tRNA(Sec). ATP + L-Serine + tRNA(Sec) <=> AMP + Diphosphate + L-Seryl-tRNA(Sec) (R08218, EC 6.1.1.11). Catalysed by seryl-tRNA synthetase: DOM24_03230.

Other genes on the map:
- DOM24_03355: tRNA-Gln [K14223]
- DOM24_03370: tRNA-Gln [K14223]
- DOM24_09875: tRNA-Glu [K14224]
- DOM24_09890: tRNA-Glu [K14224]
- DOM24_08610: tRNA-Gly [K14225]
- DOM24_12130: tRNA-His [K14226]
- DOM24_14340: tRNA-Ile [K14227]
- DOM24_13380: tRNA-Phe [K14231]
- DOM24_04865: tRNA-Trp [K14235]
